A KEGG organism pathway
Organism: Phaeobacter porticola (Prokaryotes > Bacteria > Alphaproteobacteria > Phaeobacter)
The steps and any description are KEGG's general ones. This genome's genes are matched to them by orthology.

## Reactions
* L-Tyrosine <=> 3-(4-Hydroxyphenyl)pyruvate. L-Tyrosine + 2-Oxoglutarate <=> 3-(4-Hydroxyphenyl)pyruvate + L-Glutamate (R00734, EC 2.6.1.1, 2.6.1.9). Catalysed by aspartate aminotransferase: aatA_1 (PhaeoP97_02090), aatA_2 (PhaeoP97_04063); aspartate aminotransferase: tyrB (PhaeoP97_00564); histidinol-phosphate aminotransferase: PhaeoP97_02265, hisC (PhaeoP97_02394).
* Prephenate => 3-(4-Hydroxyphenyl)pyruvate. Prephenate + NAD+ <=> 3-(4-Hydroxyphenyl)pyruvate + CO2 + NADH + H+ (R01728, EC 1.3.1.12). Catalysed by cyclohexadieny/prephenate dehydrogenase: tyrC (PhaeoP97_02393); prephenate dehydrogenase: PhaeoP97_02683.

The pathway described above: Novobiocin biosynthesis - Phaeobacter porticola
KEGG pathway php00401
Class: Metabolism > Biosynthesis of other secondary metabolites
